One subsystem of EMBL GEMs Flavobacterium beibuense F44 8, a genome-scale metabolic model of Flavobacterium beibuense F44 8: 5 reactions and 3 genes.
The model file names no subsystems; reactions are grouped by the subsystem or pathway that their identifiers have in BiGG, VMH, KEGG or MetaCyc, so a group may be only a fragment of its pathway.

reaction | equation | compartment | EC | gene rule | PMID
4 hydroxyphenylacetate 3 monooxygenase FADH2 | FADH2 + O2 + 4-Hydroxyphenylacetate → FAD + H2O + 3-4-Dihydroxyphenylacetate | cytosol | 1.14.14.9 | WP_035135420.1 | -
3 4 dihydroxyphenylacetate 2 3 dioxygenase | O2 + 3-4-Dihydroxyphenylacetate → H+ + 2-Hydroxy-5-carboxymethylmuconate-Semialdehyde | cytosol | 1.13.11.15 | - | -
4 carboxy 2 hydroxymuconate 6 semialdehyde dehydrogenase | H2O + NAD+ + 2-Hydroxy-5-carboxymethylmuconate-Semialdehyde → 2 H+ + NADH + 5-Carboxymethyl-2-hydroxymuconate | cytosol | 1.2.1.60 | - | -
4 hydroxyphenylacetate 3 monooxygenase nadh | H+ + NADH + O2 + 4-Hydroxyphenylacetate → H2O + NAD+ + 3-4-Dihydroxyphenylacetate | cytosol | 1.14.14.9 | WP_035135415.1 or WP_035135420.1 | -
5 carboxy 2 oxohept 3 enedioate decarboxylation | H+ + 5-Carboxy-2-oxohept-3-enedioate → CO2 + 2-Hydroxyhepta-2-4-dienedioate | cytosol | - | WP_035131002.1 | -

Genes: WP_035135420.1, WP_035135415.1, WP_035131002.1

Subsystem: 4 hydroxyphenylacetate catabolism